NAD(+) biosynthesis in Halothermothrix orenii H 168

Class: Cofactor biosynthesis. Proteins placed by automatic annotation (unreviewed entries).

Sub-pathway: iminoaspartate from L-aspartate (oxidase route)
Step 1 of 1: L-aspartate oxidase (EC 1.4.3.16). Genes: Hore_00630 (B8D070)
  L-aspartate + O2 = iminosuccinate + H2O2 [RHEA:25876]

Sub-pathway: nicotinate D-ribonucleotide from nicotinate
Step 1 of 1: nicotinate phosphoribosyltransferase (EC 6.3.4.21); nicotinate-nucleotide diphosphorylase (carboxylating) (EC 2.4.2.19). Genes: Hore_06990 (B8CVY7)
  5-phospho-alpha-D-ribose 1-diphosphate + nicotinate + ATP + H2O = nicotinate beta-D-ribonucleotide + ADP + phosphate + diphosphate [RHEA:36163]
  nicotinate beta-D-ribonucleotide + CO2 + diphosphate = quinolinate + 5-phospho-alpha-D-ribose 1-diphosphate + 2 H(+) [RHEA:12733]

Sub-pathway: quinolinate from iminoaspartate
Step 1 of 1: quinolinate synthase (EC 2.5.1.72). Genes: nadA (Hore_00620, B8D069)
  iminosuccinate + dihydroxyacetone phosphate = quinolinate + phosphate + 2 H2O + H(+) [RHEA:25888]

Sub-pathway: nicotinate D-ribonucleotide from quinolinate
Step 1 of 1: nicotinate-nucleotide diphosphorylase (carboxylating) (EC 2.4.2.19). Genes: Hore_00640 (B8D071)
  nicotinate beta-D-ribonucleotide + CO2 + diphosphate = quinolinate + 5-phospho-alpha-D-ribose 1-diphosphate + 2 H(+) [RHEA:12733]

Sub-pathway: deamido-NAD(+) from nicotinate D-ribonucleotide
Step 1 of 1: nicotinate-nucleotide adenylyltransferase (EC 2.7.7.18). Genes: nadD (Hore_13410, B8CXS2)
  nicotinate beta-D-ribonucleotide + ATP + H(+) = deamido-NAD(+) + diphosphate [RHEA:22860]

Sub-pathway: NAD(+) from deamido-NAD(+) (ammonia route)
Step 1 of 1: NAD(+) synthase (EC 6.3.1.5). Genes: nadE (Hore_19030, B8CZD2)
  deamido-NAD(+) + NH4(+) + ATP = AMP + diphosphate + NAD(+) + H(+) [RHEA:21188]
